Pathway: Pantothenate and CoA biosynthesis - Paraburkholderia fungorum
KEGG pathway bfn00770
Organism: Paraburkholderia fungorum (Prokaryotes > Bacteria > Betaproteobacteria > Paraburkholderia)
The steps and any description are KEGG's general ones. This genome's genes are matched to them by orthology.
Class: Metabolism > Metabolism of cofactors and vitamins

## Pantothenate biosynthesis, valine/L-aspartate => pantothenate (module M00119, complete in this genome)
1. L-Valine <=> 3-Methyl-2-oxobutanoic acid. L-Valine + 2-Oxoglutarate <=> 3-Methyl-2-oxobutanoic acid + L-Glutamate (R01214, EC 2.6.1.42). Catalysed by branched-chain amino acid aminotransferase: ilvE (OI25_2138).
2. 3-Methyl-2-oxobutanoic acid => 2-Dehydropantoate. 5,10-Methylenetetrahydrofolate + 3-Methyl-2-oxobutanoic acid + H2O <=> Tetrahydrofolate + 2-Dehydropantoate (R01226, EC 2.1.2.11). Catalysed by 3-methyl-2-oxobutanoate hydroxymethyltransferase: panB (OI25_958).
3. 2-Dehydropantoate <=> (R)-Pantoate. (R)-Pantoate + NADP+ <=> 2-Dehydropantoate + NADPH + H+ (R02472, EC 1.1.1.169). Catalysed by 2-dehydropantoate 2-reductase: OI25_3990, OI25_4565, OI25_6006, OI25_6411, OI25_6978, OI25_7354.
4. New starting compound: L-Aspartate => beta-Alanine. L-Aspartate <=> beta-Alanine + CO2 (R00489, EC 4.1.1.11). Catalysed by aspartate 1-decarboxylase: panD (OI25_719).
5. (R)-Pantoate + beta-Alanine => Pantothenate. ATP + (R)-Pantoate + beta-Alanine <=> AMP + Diphosphate + Pantothenate (R02473, EC 6.3.2.1). Catalysed by pantoate--beta-alanine ligase: panC (OI25_718).

## Coenzyme A biosynthesis, pantothenate => CoA (module M00120, complete in this genome)
1. Pantothenate => D-4'-Phosphopantothenate. ATP + Pantothenate <=> ADP + D-4'-Phosphopantothenate (R03018, EC 2.7.1.33). Catalysed by type III pantothenate kinase: coaX (OI25_1213).
2. D-4'-Phosphopantothenate => (R)-4'-Phosphopantothenoyl-L-cysteine. CTP + D-4'-Phosphopantothenate + L-Cysteine <=> CMP + Diphosphate + (R)-4'-Phosphopantothenoyl-L-cysteine (R04231, EC 6.3.2.5). Catalysed by phosphopantothenoylcysteine decarboxylase / phosphopantothenate---cysteine ligase: coaBC (OI25_2262).
3. (R)-4'-Phosphopantothenoyl-L-cysteine => Pantetheine 4'-phosphate. (R)-4'-Phosphopantothenoyl-L-cysteine <=> Pantetheine 4'-phosphate + CO2 (R03269, EC 4.1.1.36). Catalysed by phosphopantothenoylcysteine decarboxylase / phosphopantothenate---cysteine ligase: coaBC.
4. Pantetheine 4'-phosphate <=> Dephospho-CoA. ATP + Pantetheine 4'-phosphate <=> Diphosphate + Dephospho-CoA (R03035, EC 2.7.7.3). Catalysed by pantetheine-phosphate adenylyltransferase: coaD (OI25_1125).
5. Dephospho-CoA => CoA. ATP + Dephospho-CoA <=> ADP + CoA (R00130, EC 2.7.1.24). Catalysed by dephospho-CoA kinase: coaE (OI25_1962).

## Pyrimidine degradation, uracil => beta-alanine, thymine => 3-aminoisobutanoate (module M00046, complete in this genome)
1. Uracil <=> 5,6-Dihydrouracil. 5,6-Dihydrouracil + NAD+ <=> Uracil + NADH + H+ (R00977, EC 1.3.1.1). Catalysed by dihydropyrimidine dehydrogenase (NAD+) subunit PreT: OI25_2720; dihydropyrimidine dehydrogenase (NAD+) subunit PreA: OI25_2721.
2. 5,6-Dihydrouracil => 3-Ureidopropionate. 5,6-Dihydrouracil + H2O <=> 3-Ureidopropionate (R02269, EC 3.5.2.2). Catalysed by dihydropyrimidinase: hydA (OI25_2723), hydA (OI25_4966).
3. 3-Ureidopropionate => beta-Alanine. 3-Ureidopropionate + H2O <=> beta-Alanine + CO2 + Ammonia (R00905, EC 3.5.1.6). Catalysed by beta-ureidopropionase / N-carbamoyl-L-amino-acid hydrolase: OI25_2719, OI25_4800.
4. New starting compound: Thymine => (R)-5,6-Dihydrothymine. (R)-5,6-Dihydrothymine + NAD+ <=> Thymine + NADH + H+ (R11026, EC 1.3.1.1). Catalysed by dihydropyrimidine dehydrogenase (NAD+) subunit PreT: OI25_2720; dihydropyrimidine dehydrogenase (NAD+) subunit PreA: OI25_2721.
5. (R)-5,6-Dihydrothymine => (R)-3-Ureidoisobutyrate. (R)-5,6-Dihydrothymine + H2O <=> (R)-3-Ureidoisobutyrate (R03055, EC 3.5.2.2). Catalysed by dihydropyrimidinase: hydA.
6. (R)-3-Ureidoisobutyrate => (R)-3-Amino-2-methylpropanoate. (R)-3-Ureidoisobutyrate + H2O <=> (R)-3-Amino-2-methylpropanoate + CO2 + Ammonia (R04666, EC 3.5.1.6). Catalysed by beta-ureidopropionase / N-carbamoyl-L-amino-acid hydrolase: OI25_2719, OI25_4800.

## Further reactions
* 3-Aminopropanal => beta-Alanine. 3-Aminopropanal + NAD+ + H2O <=> beta-Alanine + NADH + H+ (R00904, EC 1.2.1.3). Catalysed by aldehyde dehydrogenase (NAD+): OI25_126, OI25_215, OI25_4473, OI25_4566, OI25_4758, OI25_5053, OI25_657, OI25_7349.
* CoA + Apo-[acyl-carrier protein] => Acyl-carrier protein + Adenosine 3',5'-bisphosphate. CoA + Apo-[acyl-carrier protein] <=> Adenosine 3',5'-bisphosphate + Acyl-carrier protein (R01625, EC 2.7.8.7, 2.7.8.-). Catalysed by holo-[acyl-carrier protein] synthase: acpS (OI25_2526); 4'-phosphopantetheinyl transferase: OI25_6136.
* Pyruvate => (S)-2-Acetolactate. (S)-2-Acetolactate + CO2 <=> 2 Pyruvate (R00226, EC 2.2.1.6). Catalysed by acetolactate synthase I/II/III large subunit: OI25_1560, ilvB (OI25_449), OI25_513, OI25_5515, OI25_7341; acetolactate synthase I/III small subunit: ilvN (OI25_448).
* (S)-2-Acetolactate => (R)-2,3-Dihydroxy-3-methylbutanoate. (R)-2,3-Dihydroxy-3-methylbutanoate + NADP+ <=> (S)-2-Acetolactate + NADPH + H+ (R04439, EC 1.1.1.86). Catalysed by ketol-acid reductoisomerase: ilvC (OI25_447).
* (R)-2,3-Dihydroxy-3-methylbutanoate => 3-Methyl-2-oxobutanoic acid. (R)-2,3-Dihydroxy-3-methylbutanoate <=> 3-Methyl-2-oxobutanoic acid + H2O (R04441, EC 4.2.1.9). Catalysed by dihydroxy-acid dehydratase: OI25_5427, ilvD (OI25_5735), ilvD (OI25_742).
* Pantetheine => Pantetheine 4'-phosphate. ATP + Pantetheine <=> ADP + Pantetheine 4'-phosphate (R02971, EC 2.7.1.33). Catalysed by type III pantothenate kinase: coaX.
* N-((R)-Pantothenoyl)-L-cysteine => (R)-4'-Phosphopantothenoyl-L-cysteine. ATP + N-((R)-Pantothenoyl)-L-cysteine <=> ADP + (R)-4'-Phosphopantothenoyl-L-cysteine (R04391, EC 2.7.1.33). Catalysed by type III pantothenate kinase: coaX.

## Compounds on the reference map, across all species
CoA; Pyruvate; L-Aspartate; Adenosine 3',5'-bisphosphate; L-Cysteine; beta-Alanine; Uracil; 3-Methyl-2-oxobutanoic acid; L-Valine; Acyl-carrier protein; 5,6-Dihydrouracil; (R)-Pantoate; Spermine; Pantetheine; Pantothenate; Dephospho-CoA; 2-Dehydropantoate; (R)-4-Dehydropantoate; (R)-3,3-Dimethylmalate; Pantetheine 4'-phosphate; 3-Ureidopropionate; D-4'-Phosphopantothenate; Apo-[acyl-carrier protein]; N-((R)-Pantothenoyl)-L-cysteine; (R)-2,3-Dihydroxy-3-methylbutanoate; (R)-4'-Phosphopantothenoyl-L-cysteine; 3-Aminopropanal; Pantothenol; (S)-2-Acetolactate; (R)-4-Phosphopantoate

## Modules complete in this genome
* Valine/isoleucine biosynthesis, pyruvate => valine / 2-oxobutanoate => isoleucine (M00019)
* Pyrimidine degradation, uracil => beta-alanine, thymine => 3-aminoisobutanoate (M00046)
* Pantothenate biosynthesis, valine/L-aspartate => pantothenate (M00119)
* Coenzyme A biosynthesis, pantothenate => CoA (M00120)

## Related pathways
* Glycolysis / Gluconeogenesis; Pyrimidine metabolism; Alanine, aspartate and glutamate metabolism; Cysteine and methionine metabolism; Arginine and proline metabolism; beta-Alanine metabolism; Propanoate metabolism
